sucrose biosynthesis I (from photosynthesis)

Organism: Nelumbo nucifera
Source: SacredlotusCyc enzyme list, placed on PMN pathways by enzyme name (computationally predicted pathway/genome database)

Reaction steps:
1. 3-phospho-D-glycerate + ATP <=> 3-phospho-D-glyceroyl phosphate + ADP (EC 2.7.2.3; PHOSGLYPHOS-RXN)
   enzyme: phosphoglycerate kinase, encoded by LOC104610834, LOC104595091, LOC104606042
2. H+ + 3-phospho-D-glyceroyl phosphate + NADH <=> D-glyceraldehyde 3-phosphate + phosphate + NAD+ (EC 1.2.1.12; GAPOXNPHOSPHN-RXN)
   enzyme: glyceraldehyde-3-phosphate dehydrogenase, encoded by LOC104592682, LOC104586725, LOC104611012, LOC104606825, LOC104591636, LOC104591639, LOC104591924
3. glycerone phosphate + D-glyceraldehyde 3-phosphate <=> β-D-fructofuranose 1,6-bisphosphate (EC 4.1.2.13; F16ALDOLASE-RXN)
   enzyme: fructose-bisphosphate aldolase, encoded by LOC104609996, LOC104592611, LOC104612484, LOC104587765, LOC104613328, LOC104602041, LOC104594310, LOC104589811, LOC104607517
4. β-D-fructofuranose 1,6-bisphosphate + H2O => β-D-fructofuranose 6-phosphate + phosphate (EC 3.1.3.11; F16BDEPHOS-RXN; location: periplasm (sensu Gram-negative Bacteria), cytosol)
   enzyme: fructose-1,6-bisphosphatase, encoded by LOC104586867, LOC104599883, LOC104601169, LOC104595502, LOC104597042
5. β-D-fructofuranose 6-phosphate <=> α-D-glucose 6-phosphate (EC 5.3.1.9; PGLUCISOM-RXN)
   enzyme: glucose-6-phosphate isomerase, encoded by LOC104601885, LOC109113970, LOC104603808, LOC104595713, LOC104608602
[UDP-α-D-glucose biosynthesis I]
6. D-glucopyranose 6-phosphate <=> α-D-glucopyranose 1-phosphate (EC 5.4.2.2; PHOSPHOGLUCMUT-RXN)
   enzyme: phosphoglucomutase, encoded by LOC104609970, LOC104594867, LOC104603722, LOC104596231, LOC104607342, LOC104608353
7. α-D-glucopyranose 1-phosphate + UTP + H+ <=> UDP-α-D-glucose + diphosphate (EC 2.7.7.64, 2.7.7.9; GLUC1PURIDYLTRANS-RXN)
   no enzyme is linked to this step in the database
8. UDP-α-D-glucose + β-D-fructofuranose 6-phosphate => sucrose 6F-phosphate + UDP + H+ (EC 2.4.1.14; SUCROSE-PHOSPHATE-SYNTHASE-RXN)
   enzyme: sucrose phosphate synthase, encoded by LOC104592518, LOC104593975, LOC104602206, LOC104590896, LOC104586143
   follows step 4
9. sucrose 6F-phosphate + H2O => sucrose + phosphate (EC 3.1.3.24; SUCROSE-PHOSPHATASE-RXN)
   enzyme: sucrose phosphate phosphatase, encoded by LOC104605199

Genes (41): LOC104610834, LOC104595091, LOC104606042, LOC104592682, LOC104586725, LOC104611012, LOC104606825, LOC104591636, LOC104591639, LOC104591924, LOC104609996, LOC104592611, LOC104612484, LOC104587765, LOC104613328, LOC104602041, LOC104594310, LOC104589811, LOC104607517, LOC104586867, LOC104599883, LOC104601169, LOC104595502, LOC104597042, LOC104601885, LOC109113970, LOC104603808, LOC104595713, LOC104608602, LOC104609970, LOC104594867, LOC104603722, LOC104596231, LOC104607342, LOC104608353, LOC104592518, LOC104593975, LOC104602206, LOC104590896, LOC104586143, LOC104605199

Identifier: SUCSYN-PWY
Synonyms: sucrose biosynthesis I (from Calvin cycle intermediates); sucrose biosynthesis I
Pathway class: Sucrose Biosynthesis
Sub-pathways: UDP-α-D-glucose biosynthesis I
Linked pathways: glycerone phosphate -> Calvin-Benson-Bassham cycle; 3-phospho-D-glycerate -> Calvin-Benson-Bassham cycle
Expected taxonomic range: Cyanobacteriota; Viridiplantae
Evidence in the reference record: experimental
References: PMID 21253566, 15012202

Summary (from the reference record of this pathway):
Triose phosphate, the product of photosynthetic carbon fixation, is transported from the chloroplast into the cytoplasm. In the cytoplasm, it is transformed to hexose phosphate by enzymes of the gluconeogenesis pathway. These hexoses are used in sucrose biosynthesis in the cytoplasm. Sucrose is thus the principal product of carbon fixation during photosynthesis. It is the form in which most fixed organic carbon is translocated from photosynthetic tissue to non-photosynthetic organs. Sucrose provides substrates for storage glycosides such as starch and fructans. Storage glycosides including sucrose are mobilized and utilized during seed germination and plant growth. The last step of sucrose biosynthesis involves the enzymatic reaction of either sucrose-6-phosphate phosphorylase, or sucrose synthase. The latter one was speculated not to be the case in vivo. Under most physiological conditions, sucrose synthase is usually assigned a role in sucrose cleavage rather than its synthesis.
